Phosphatidylserine biosynthesis in Alectura lathami

Class: Phospholipid metabolism. Proteins placed by automatic annotation (unreviewed entries).

Member: L-serine-phosphatidylethanolamine phosphatidyltransferase (EC 2.7.8.29). Genes: Ptdss1 (ALELAT_R05817, A0A7L0WSQ5)
  a 1,2-diacyl-sn-glycero-3-phosphoethanolamine + L-serine = a 1,2-diacyl-sn-glycero-3-phospho-L-serine + ethanolamine [RHEA:27606]
  1-octadecanoyl-2-(4Z,7Z,10Z,13Z,16Z,19Z-docosahexaenoyl)-sn-glycero-3-phosphoethanolamine + L-serine = 1-octadecanoyl-2-(4Z,7Z,10Z,13Z,16Z,19Z-docosahexaenoyl)-sn-glycero-3-phosphoserine + ethanolamine [RHEA:41492]
  1-octadecanoyl-2-(5Z,8Z,11Z,14Z)-eicosatetraenoyl-sn-glycero-3-phosphoethanolamine + L-serine = 1-octadecanoyl-2-(5Z,8Z,11Z,14Z)-eicosatetraenoyl-sn-glycero-3-phosphoserine + ethanolamine [RHEA:41500]
  1-octadecanoyl-2-(9Z-octadecenoyl)-sn-glycero-3-phosphoethanolamine + L-serine = 1-octadecanoyl-2-(9Z-octadecenoyl)-sn-glycero-3-phospho-L-serine + ethanolamine [RHEA:40795]
  1-hexadecanoyl-2-(4Z,7Z,10Z,13Z,16Z,19Z-docosahexaenoyl)-sn-glycero-3-phosphoethanolamine + L-serine = 1-hexadecanoyl-2-(4Z,7Z,10Z,13Z,16Z,19Z-docosahexaenoyl)-sn-glycero-3-phosphoserine + ethanolamine [RHEA:41488]
  1-(1Z-octadecenyl)-2-(9Z-octadecenoyl)-sn-glycero-3-phosphoethanolamine + L-serine = 1-(1Z-octadecenyl)-2-(9Z-octadecenoyl)-sn-glycero-3-phospho-L-serine + ethanolamine [RHEA:41600]
  1-(1Z-octadecenyl)-2-(5Z,8Z,11Z,14Z- eicosatetraenoyl)-sn-glycero-3-phosphoethanolamine + L-serine = 1-(1Z-octadecenyl)-2-(5Z,8Z,11Z,14Z-eicosatetraenoyl)-sn-glycero-3-phospho-L-serine + ethanolamine [RHEA:41604]
  1-(1Z-octadecenyl)-2-(4Z,7Z,10Z,13Z,16Z,19Z-docosahexaenoyl)-sn-glycero-3-phosphoethanolamine + L-serine = 1-(1Z-octadecenyl)-2-(4Z,7Z,10Z,13Z,16Z,19Z-docosahexaenoyl)-sn-glycero-3-phospho-L-serine + ethanolamine [RHEA:41496]
  1-hexadecanoyl-2-(9Z-octadecenoyl)-sn-glycero-3-phosphoethanolamine + L-serine = 1-hexadecanoyl-2-(9Z-octadecenoyl)-sn-glycero-3-phospho-L-serine + ethanolamine [RHEA:41484]
